Organism: Neoroseomonas alkaliterrae. Proteins placed by automatic annotation (unreviewed entries).

Sub-pathway: menaquinol from 1,4-dihydroxy-2-naphthoate
Step 2 of 2: demethylmenaquinone methyltransferase (EC 2.1.1.163); 2-methoxy-6-polyprenyl-1,4-benzoquinol methylase (EC 2.1.1.201). Genes: ubiE (FHS88_000126, A0A840XJC4)
  a 2-demethylmenaquinol + S-adenosyl-L-methionine = a menaquinol + S-adenosyl-L-homocysteine + H(+) [RHEA:42640]
  a 2-methoxy-6-(all-trans-polyprenyl)benzene-1,4-diol + S-adenosyl-L-methionine = a 5-methoxy-2-methyl-3-(all-trans-polyprenyl)benzene-1,4-diol + S-adenosyl-L-homocysteine + H(+) [RHEA:28286]

Pathway: menaquinone biosynthesis (quinol/quinone metabolism) in Neoroseomonas alkaliterrae.
